Organism: Stenotrophomonas beteli. Proteins placed by automatic annotation (unreviewed entries).

Sub-pathway: D-alanine from L-alanine
Step 1 of 1: alanine racemase (EC 5.1.1.1). Genes: alr (ARC23_17605, A0A0R0ASJ9)
  L-alanine = D-alanine [RHEA:20249]

Pathway: D-alanine biosynthesis (amino-acid biosynthesis) in Stenotrophomonas beteli.
